Pathway: Nicotinate and nicotinamide metabolism - Daphnia pulex (common water flea)
KEGG pathway dpx00760
Organism: Daphnia pulex (common water flea) (Eukaryotes > Animals > other Arthropods > Crustaceans)
The steps and any description are KEGG's general ones. This genome's genes are matched to them by orthology.
Class: Metabolism > Metabolism of cofactors and vitamins

[NAD biosynthesis, aspartate => quinolinate => NAD (module M00115, partly present)]
Step 1: L-Aspartate => Iminoaspartate. L-Aspartate + NAD+ <=> Iminoaspartate + NADH + H+ (R07410, EC 1.4.1.21). Catalysed by aspartate dehydrogenase: DAPPUDRAFT_305350. Alternatively: L-Aspartate + NADP+ <=> Iminoaspartate + NADPH + H+ (R07407, EC 1.4.1.21). Catalysed by aspartate dehydrogenase: DAPPUDRAFT_305350.
Step 2: Iminoaspartate => Quinolinate. Reaction R04292. No gene is listed for this step.
Step 3: Quinolinate => Nicotinate D-ribonucleotide. Reaction R03348. No gene is listed for this step.
Step 4: Nicotinate D-ribonucleotide <=> Deamino-NAD+. ATP + Nicotinate D-ribonucleotide <=> Diphosphate + Deamino-NAD+ (R03005, EC 2.7.7.1, 2.7.7.18). Catalysed by nicotinamide mononucleotide adenylyltransferase: DAPPUDRAFT_334129, DAPPUDRAFT_66176, DAPPUDRAFT_66468.
Step 5: Deamino-NAD+ => NAD+. ATP + Deamino-NAD+ + L-Glutamine + H2O <=> AMP + Diphosphate + NAD+ + L-Glutamate (R00257, EC 6.3.5.1). Catalysed by NAD+ synthase (glutamine-hydrolysing): DAPPUDRAFT_196799.

[Further reactions]
  Nicotinate D-ribonucleotide <=> Nicotinate. Nicotinate D-ribonucleotide + Diphosphate + ADP + Orthophosphate <=> Nicotinate + 5-Phospho-alpha-D-ribose 1-diphosphate + ATP + H2O + H+ (R01724, EC 6.3.4.21). Catalysed by nicotinate phosphoribosyltransferase: DAPPUDRAFT_322483.
  Nicotinate D-ribonucleotide => Nicotinate D-ribonucleoside. Nicotinate D-ribonucleotide + H2O <=> Nicotinate D-ribonucleoside + Orthophosphate (R03346, EC 3.1.3.5). Catalysed by 5'-nucleotidase: DAPPUDRAFT_216771, DAPPUDRAFT_303304, DAPPUDRAFT_304700; 5'-nucleotidase: DAPPUDRAFT_221707, DAPPUDRAFT_311578, DAPPUDRAFT_42388.
  Nicotinate D-ribonucleoside <=> Nicotinate. Nicotinate D-ribonucleoside + Orthophosphate <=> Nicotinate + alpha-D-Ribose 1-phosphate + H+ (R02295, EC 2.4.2.1). Catalysed by purine-nucleoside phosphorylase: DAPPUDRAFT_306029.
  Nicotinate D-ribonucleoside => Nicotinate D-ribonucleotide. Nicotinate D-ribonucleotide + ADP <=> Nicotinate D-ribonucleoside + ATP (R03347, EC 2.7.1.173). Catalysed by nicotinamide/nicotinate riboside kinase: DAPPUDRAFT_300973.
  Deamino-NAD+ => Nicotinate D-ribonucleotide. Deamino-NAD+ + H2O <=> AMP + Nicotinate D-ribonucleotide (R03004, EC 3.6.1.22, 3.6.1.9). Catalysed by ectonucleotide pyrophosphatase/phosphodiesterase family member 1/3: DAPPUDRAFT_268179, DAPPUDRAFT_300064; NAD+ diphosphatase: DAPPUDRAFT_237361.
  NAD+ => Nicotinamide. NAD+ + H2O <=> Nicotinamide + ADP-ribose (R00102, EC 3.2.2.6). Catalysed by NAD(+) hydrolase SARM1: DAPPUDRAFT_47049.
  Nicotinamide => 1-Methylnicotinamide. S-Adenosyl-L-methionine + Nicotinamide + H+ <=> S-Adenosyl-L-homocysteine + 1-Methylnicotinamide (R01269, EC 2.1.1.1). Catalysed by nicotinamide N-methyltransferase: DAPPUDRAFT_236398, DAPPUDRAFT_313127.
  NAD+ => Nicotinamide D-ribonucleotide. NAD+ + H2O <=> AMP + Nicotinamide D-ribonucleotide (R00103, EC 3.6.1.22, 3.6.1.9). Catalysed by ectonucleotide pyrophosphatase/phosphodiesterase family member 1/3: DAPPUDRAFT_268179, DAPPUDRAFT_300064; NAD+ diphosphatase: DAPPUDRAFT_237361.
  Nicotinamide D-ribonucleotide <=> NAD+. ATP + Nicotinamide D-ribonucleotide <=> Diphosphate + NAD+ (R00137, EC 2.7.7.1, 2.7.7.18). Catalysed by nicotinamide mononucleotide adenylyltransferase: DAPPUDRAFT_334129, DAPPUDRAFT_66176, DAPPUDRAFT_66468.
  NAD+ => NADP+. ATP + NAD+ <=> ADP + NADP+ (R00104, EC 2.7.1.23). Catalysed by NAD+ kinase: DAPPUDRAFT_187852, DAPPUDRAFT_318645.
  NAD+ => Nicotinamide. NAD+ + Histone N6-acetyl-L-lysine + H2O <=> Nicotinamide + Histone-L-lysine + O-Acetyl-ADP-ribose + H+ (R10633, EC 2.3.1.286). Catalysed by NAD-dependent protein deacetylase sirtuin 1: SIR2 (DAPPUDRAFT_290541); NAD-dependent protein deacetylase sirtuin 2: DAPPUDRAFT_307576; NAD-dependent protein deacetylase/lipoamidase sirtuin 4: DAPPUDRAFT_223174; NAD-dependent protein deacetylase sirtuin 5: DAPPUDRAFT_195469; NAD-dependent protein deacetylase sirtuin 6: DAPPUDRAFT_324354.
  NAD+ => Nicotinamide. NAD+ + Protein N6-acetyl-L-lysine + H2O <=> Nicotinamide + Protein lysine + O-Acetyl-ADP-ribose + H+ (R10634, EC 2.3.1.286). Catalysed by NAD-dependent protein deacetylase sirtuin 1: SIR2; NAD-dependent protein deacetylase sirtuin 2: DAPPUDRAFT_307576; NAD-dependent protein deacetylase/lipoamidase sirtuin 4: DAPPUDRAFT_223174; NAD-dependent protein deacetylase sirtuin 5: DAPPUDRAFT_195469; NAD-dependent protein deacetylase sirtuin 6: DAPPUDRAFT_324354.
  NAD+ <=> NADP+. NADPH + NAD+ + H+ <=> NADP+ + NADH + H+ (R13176, EC 7.1.1.1). Catalysed by proton-translocating NAD(P)+ transhydrogenase: DAPPUDRAFT_315656.
  Nicotinamide D-ribonucleotide => Nicotinamide-beta-riboside. Nicotinamide D-ribonucleotide + H2O <=> Nicotinamide-beta-riboside + Orthophosphate (R02323, EC 3.1.3.5). Catalysed by 5'-nucleotidase: DAPPUDRAFT_216771, DAPPUDRAFT_303304, DAPPUDRAFT_304700; 5'-nucleotidase: DAPPUDRAFT_221707, DAPPUDRAFT_311578, DAPPUDRAFT_42388.
  Nicotinamide-beta-riboside <=> Nicotinamide. Nicotinamide-beta-riboside + Orthophosphate <=> Nicotinamide + alpha-D-Ribose 1-phosphate (R02294, EC 2.4.2.1). Catalysed by purine-nucleoside phosphorylase: DAPPUDRAFT_306029.
  Nicotinamide-beta-riboside => Nicotinamide D-ribonucleotide. ATP + Nicotinamide-beta-riboside <=> ADP + Nicotinamide D-ribonucleotide (R02324, EC 2.7.1.22). Catalysed by nicotinamide/nicotinate riboside kinase: DAPPUDRAFT_300973.
